N-acetylneuraminate degradation in Aeromicrobium ginsengisoli

Class: Amino-sugar metabolism. Proteins placed by automatic annotation (unreviewed entries).

Sub-pathway: D-fructose 6-phosphate from N-acetylneuraminate
Step 5 of 5: glucosamine-6-phosphate deaminase (EC 3.5.99.6). Genes: nagB (ESP70_011815, A0A5M4FGK5)
  alpha-D-glucosamine 6-phosphate + H2O = beta-D-fructose 6-phosphate + NH4(+) [RHEA:12172]
